Retrograde transport at the Trans-Golgi-Network

Organism: Canis familiaris
Source: Reactome R-CFA-6811440

Inferred computationally, by protein orthology, from the curated human pathway; names of forms and residue numbers follow that pathway's proteins.

PMID: 21421921, 18367545, 23765164, 25343031, 19620288, 19109890, 9590177, 16936697, 21183348

Part of: Intra-Golgi and retrograde Golgi-to-ER traffic

Steps, following the curated links (steps without a link are placed after those that make their inputs):

1. RAB9 binds RHOBTB3, bringing late endosome-derived vesicles to the TGN
Equation: RAB9:GTP:PLIN3:p-RABEPK:late-endosome-to-TGN cargo:VAMP3 [transport vesicle] + RHOBTB3:ATP [trans-Golgi network membrane] → RAB9:GTP:PLIN3:p-RABEPK:late-endosome-to-TGN cargo:VAMP3:RHOBTB3:ATP [transport vesicle]
Where:
  RAB9:GTP:PLIN3:p-RABEPK:late-endosome-to-TGN cargo:VAMP3 = complex of RAB9:GTP, pS-RABEPK, VAMP3, late-endosome-to-TGN cargo, PLIN3
  RAB9:GTP = complex of RAB9, GTP
  RAB9 = any of RAB9A, RAB9B
  pS-RABEPK: with O-phospho-L-serine
  late-endosome-to-TGN cargo = any of IGF2R, M6PR dimer
  M6PR dimer = complex of 2 M6PR
  RHOBTB3:ATP = complex of RHOBTB3, ATP
  RAB9:GTP:PLIN3:p-RABEPK:late-endosome-to-TGN cargo:VAMP3:RHOBTB3:ATP = complex of RAB9:GTP:PLIN3:p-RABEPK:late-endosome-to-TGN cargo:VAMP3, RHOBTB3:ATP
PMID: 21421921, 9230071, 11827983, 8440258, 18195106, 7909812, 11359012, 16885419, 9590177, 19490898
Next: step 2

2. ATP hydrolysis by RHOBTB3 promotes PLIN3 dissociation
Equation: RAB9:GTP:PLIN3:p-RABEPK:late-endosome-to-TGN cargo:VAMP3:RHOBTB3:ATP [transport vesicle] → RHOBTB3:ADP [trans-Golgi network membrane] + PLIN3 [cytosol] + RAB9:GTP:p-RABEPK:VAMP3:late endosome-to-TGN cargo [transport vesicle]
Catalyst: RAB9:GTP:PLIN3:p-RABEPK:late-endosome-to-TGN cargo:VAMP3:RHOBTB3:ATP [transport vesicle], ATP hydrolysis activity (active unit: RHOBTB3) (EC 3.6.1.3)
Where:
  RHOBTB3:ADP = complex of RHOBTB3, ADP
  RAB9:GTP:p-RABEPK:VAMP3:late endosome-to-TGN cargo = complex of RAB9:GTP, pS-RABEPK, VAMP3, late-endosome-to-TGN cargo
PMID: 21421921, 19490898
Next: step 3

3. Tethering of late endosome-derived vesicles by GARP, STX10:ST16:VTI1A and Golgins
Equation: GARP complex [trans-Golgi network membrane] + STX10:STX16:VTI1A [trans-Golgi network membrane] + GCC2 dimer [cytosol] + RAB9:GTP:p-RABEPK:VAMP3:late endosome-to-TGN cargo [transport vesicle] → RAB9:GTP:p-RABEPK:VAMP3:STX16:STX10:VTI1A:GARP complex:GCC2 dimer:late-endosome-to-TGN cargo [trans-Golgi network membrane]
Where:
  GARP complex = complex of VPS51, VPS54, VPS53, VPS52
  STX10:STX16:VTI1A = complex of STX10, STX16, VTI1A
  GCC2 dimer = complex of 2 GCC2
  RAB9:GTP:p-RABEPK:VAMP3:STX16:STX10:VTI1A:GARP complex:GCC2 dimer:late-endosome-to-TGN cargo = complex of GARP complex, STX10:STX16:VTI1A, RAB9:GTP, late-endosome-to-TGN cargo, VAMP3, pS-RABEPK, GCC2 dimer
PMID: 17488291, 18195106, 8440258, 25343031, 19620288, 16885419, 18946081
Next: step 4

4. Fusion of late-endosome derived vesicles at the TGN
Equation: RAB9:GTP:p-RABEPK:VAMP3:STX16:STX10:VTI1A:GARP complex:GCC2 dimer:late-endosome-to-TGN cargo [trans-Golgi network membrane] → GARP complex [trans-Golgi network membrane] + STX10:STX16:VTI1A:VAMP3 [trans-Golgi network membrane] + late-endosome-to-TGN cargo [trans-Golgi network membrane] + RAB9:GDP [cytosol] + GCC2 dimer [cytosol] + RABEPK [cytosol]
Where:
  STX10:STX16:VTI1A:VAMP3 = complex of STX10, STX16, VAMP3, VTI1A
  RAB9:GDP = complex of GDP, RAB9
PMID: 21421921
Next: step 5

5. SNAPs and NSF hexamer bind cis-SNARE at the TGN
Equation: STX10:STX16:VTI1A:VAMP3 [trans-Golgi network membrane] + 3 SNAPs [cytosol] + NSF hexamer [cytosol] → STX10:STX16:VTI1A:VAMP3:NSF hexamer:SNAPs [trans-Golgi network membrane]
Where:
  SNAPs = any of NAPA, NAPB, NAPG
  NSF hexamer = complex of 6 NSF
  STX10:STX16:VTI1A:VAMP3:NSF hexamer:SNAPs = complex of STX10:STX16:VTI1A:VAMP3, 3 SNAPs, NSF hexamer
PMID: 8221884, 16912714, 8620540, 19164740
Next: step 6

6. ATP hydrolysis by NSF disassembles the cis-SNARE at the TGN
Equation: STX10:STX16:VTI1A:VAMP3:NSF hexamer:SNAPs [trans-Golgi network membrane] + ATP [cytosol] → STX10 [trans-Golgi network membrane] + STX16 [trans-Golgi network membrane] + VAMP3 [trans-Golgi network membrane] + 3 SNAPs [cytosol] + VTI1A [trans-Golgi network membrane] + NSF hexamer [cytosol] + ADP [cytosol]
Catalyst: STX10:STX16:VTI1A:VAMP3:NSF hexamer:SNAPs [trans-Golgi network membrane], ATP hydrolysis activity (EC 3.6.1.3)
PMID: 9177194, 10559959, 12070132, 21689688, 15037235, 8620540, 10445031, 19164740

7. cis-SNARE binds SNAPs and NSF hexamer at the TGN
Equation: STX6:STX16:VTI1A:VAMP4 [trans-Golgi network membrane] + 3 SNAPs [cytosol] + NSF hexamer [cytosol] → STX6:STX16:VTI1A:VAMP4:NSF hexamer:3xSNAPs [trans-Golgi network membrane]
Where:
  STX6:STX16:VTI1A:VAMP4 = complex of Ghost homologue of STX6, STX16, VAMP4, VTI1A
  STX6:STX16:VTI1A:VAMP4:NSF hexamer:3xSNAPs = complex of STX6:STX16:VTI1A:VAMP4, 3 SNAPs, NSF hexamer
PMID: 8221884, 16912714, 8620540, 19164740

8. ARL1:GTP binds SCOC
Equation: SCOC + MyrG-ARL1:GTP → SCOC:MyrG-ARL1:GTP
Takes place in: cytosol
Where:
  MyrG-ARL1:GTP = complex of MyrG-ARL1, GTP
  MyrG-ARL1: with N-myristoylglycine at 2
  SCOC:MyrG-ARL1:GTP = complex of SCOC, MyrG-ARL1:GTP
PMID: 11303027, 22354037, 22717455

9. ARL1:GTP binds ARFIP2
Equation: MyrG-ARL1:GTP + ARFIP2 → ARFIP2:MyrG-ARL1:GTP
Takes place in: cytosol
Where:
  ARFIP2:MyrG-ARL1:GTP = complex of MyrG-ARL1:GTP, ARFIP2
PMID: 11346801, 11303027, 8670882

Members (24): ARFIP2, ARL1, GCC2, IGF2R, M6PR, NAPA, NAPB, NAPG, NSF, PLIN3, RAB9A, RAB9B, RABEPK, RHOBTB3, SCOC, STX10, STX16, VAMP3, VAMP4, VPS51, VPS52, VPS53, VPS54, VTI1A